Carbamoyl phosphate degradation in Enterococcus quebecensis

Class: Metabolic intermediate metabolism. Proteins placed by automatic annotation (unreviewed entries).

Sub-pathway: CO(2) and NH(3) from carbamoyl phosphate
Step 1 of 1: carbamate kinase (EC 2.7.2.2). Genes: BCR23_02550 (A0A1E5H4I1)
  hydrogencarbonate + NH4(+) + ATP = carbamoyl phosphate + ADP + H2O + H(+) [RHEA:10152]
